MapMan bin: RNA biosynthesis > organelle machinery > RNA polymerase activities > plastid-encoded RNA polymerase (PEP) complex > essential co-factor components > component PAP8/TAC6
Species: Oropetium thomaeum
Database: MapMan bin assignment (PLAZA 5.0)
Identifier: 15.6.1.2.2.8
Parent bin: RNA biosynthesis > organelle machinery > RNA polymerase activities > plastid-encoded RNA polymerase (PEP) complex > essential co-factor components

Genes assigned to this bin (1):
- Ot_Chr2_g24774
